Carbohydrate-active enzymes of one genome, by CAZy family (locus or protein name [GenBank protein]).
Glycoside Hydrolases (GH) in 54 proteins; GlycosylTransferases (GT) in 14 proteins; Polysaccharide Lyases (PL) in 1 proteins; Carbohydrate Esterases (CE) in 3 proteins; Carbohydrate-Binding Modules (CBM) in 3 proteins

GH1
  RZE82_04465 [WOO88187.1]
  RZE82_01730 [WOO87679.1]
  RZE82_03890 [WOO88084.1]
  RZE82_02280 [WOO87777.1]
  RZE82_06260 [WOO86718.1]
  RZE82_06585 [WOO86783.1]
  RZE82_06385 [WOO86743.1]
  RZE82_02205 [WOO88211.1]
  RZE82_03180 [WOO87946.1]
GH2
  RZE82_06335 [WOO86733.1]
  RZE82_07990 [WOO87044.1]
  RZE82_04345 [WOO88163.1]
GH3
  RZE82_04230 [WOO88140.1]
  RZE82_04235 [WOO88141.1]
GH4
  RZE82_01165 [WOO87581.1]
GH5
  RZE82_01430 [WOO87631.1]
GH13
  RZE82_04200 [WOO88134.1]
  RZE82_04865 [WOO86444.1]
  RZE82_04180 (fragment) [WOO88130.1]
  RZE82_04460 (fragment) [WOO88186.1]
GH28
  RZE82_08230 [WOO87090.1]
  RZE82_04280 (fragment) [WOO88150.1]
GH29
  RZE82_06270 [WOO86720.1]
GH31
  RZE82_06250 (YicI) [WOO86716.1]
GH32
  RZE82_04175 [WOO88129.1]
  RZE82_03690 [WOO88044.1]
  RZE82_06060 [WOO86679.1]
GH36
  RZE82_06210 [WOO86708.1]
  RZE82_06620 [WOO86790.1]
GH38
  RZE82_05195 [WOO86509.1]
  RZE82_04500 [WOO88194.1]
  RZE82_04300 [WOO88154.1]
  RZE82_01845 [WOO87702.1]
GH39
  RZE82_04245 [WOO88143.1]
GH42
  RZE82_06255 [WOO86717.1]
  RZE82_06375 [WOO86741.1]
  RZE82_06640 [WOO86794.1]
GH43+CBM91
  RZE82_06295 [WOO86725.1]
GH51
  RZE82_04350 (fragment) [WOO88164.1]
GH63
  RZE82_06325 [WOO86731.1]
GH65
  RZE82_03700 [WOO88046.1]
GH73
  RZE82_02565 [WOO87830.1]
GH77
  RZE82_00875 (MalQ) [WOO87525.1]
GH88
  RZE82_07985 [WOO87043.1]
GH92
  RZE82_04495 (fragment) [WOO88193.1]
GH105
  RZE82_08105 [WOO87066.1]
  RZE82_08235 [WOO87091.1]
  RZE82_04290 [WOO88152.1]
GH125
  RZE82_04505 [WOO88195.1]
GH133
  RZE82_04845 [WOO86440.1]
GH170
  RZE82_03235 [WOO87957.1]
GHnc
  RZE82_01330 [WOO87612.1]
GT1
  RZE82_00225 (fragment) [WOO87398.1]
  RZE82_00220 (fragment) [WOO87397.1]
GT2
  RZE82_02555 [WOO87828.1]
  RZE82_08165 [WOO87077.1]
  RZE82_04535 [WOO88201.1]
  RZE82_07965 [WOO87039.1]
  RZE82_03280 (fragment) [WOO87965.1]
  RZE82_00755 [WOO87502.1]
  RZE82_07950 [WOO87036.1]
GT4+GT2
  RZE82_05795 [WOO86626.1]
GT28
  RZE82_05765 [WOO86620.1]
GT35
  RZE82_00880 (GlgP) [WOO87526.1]
GT51
  RZE82_07665 [WOO86983.1]
PLnc
  RZE82_07995 [WOO87045.1]
CE4
  RZE82_08830 [WOO87209.1]
CE7
  RZE82_06615 [WOO86789.1]
CE9
  RZE82_01680 (NagA) (fragment) [WOO87669.1]
CBM34+GH13
  RZE82_04860 [WOO86443.1]
CBM48+GH13
  RZE82_04850 (fragment) [WOO86441.1]

Name of this entry: Mollicutes bacterium LVI A0039.